Glyoxylate and dicarboxylate metabolism - Ferroplasma sp. BR_04
KEGG pathway feo00630
Organism: Ferroplasma sp. BR_04 (Prokaryotes > Archaea > Thermoplasmatota > Thermoplasmatales)
Derived from the reference map by orthology, which does not show that the pathway is active here.
Only part of this genome's gene assignments is listed here.
Class: Metabolism > Carbohydrate metabolism

## Reactions
- Glycine => Ammonia. Glycine + Tetrahydrofolate + NAD+ <=> 5,10-Methylenetetrahydrofolate + Ammonia + CO2 + NADH + H+ (R01221, EC 1.4.1.27). Catalysed by dihydrolipoyl dehydrogenase: lpdA (RE471_01085); glycine cleavage system T protein (aminomethyltransferase): gcvT (RE471_01430).
- Acetate => Acetyl-CoA. ATP + Acetate + CoA <=> AMP + Diphosphate + Acetyl-CoA (R00235, EC 6.2.1.1). Catalysed by acetyl-CoA synthetase: acs (RE471_02660), acs (RE471_07670).
